One subsystem of EMBL GEMs Pedobacter suwonensis DSM 18130, a genome-scale metabolic model of Pedobacter suwonensis DSM 18130: 23 reactions and 5 genes.
The model file names no subsystems; reactions are grouped by the subsystem or pathway that their identifiers have in BiGG, VMH, KEGG or MetaCyc, so a group may be only a fragment of its pathway.

1. 1,4-alpha-D-glucan transport via diffusion (extracellular to periplasm) irreversible, EC 2.4.1.161
   1,4-alpha-D-glucan [extracellular space] → 1,4-alpha-D-glucan [periplasm]

2. 3,4DHBZt2
   3,4-Dihydroxybenzoate [extracellular space] ⇌ 3,4-Dihydroxybenzoate [periplasm]
   Genes: WP_090982750.1

3. 3OXOADPt LPAREN ex RPAREN
   3-Oxoadipate [extracellular space] ⇌ 3-Oxoadipate [periplasm]

4. 4-Hydroxybenzoate transport (extracellular)
   4-Hydroxybenzoate [extracellular space] ⇌ 4-Hydroxybenzoate [periplasm]
   Genes: WP_090978919.1 or DV942_RS12050 [WP_090983723_1]

5. Arsenate transporter (extracellular to periplasm)
   Arsenate [extracellular space] ⇌ Arsenate [periplasm]
   Genes: WP_090978919.1 or DV942_RS12050 [WP_090983723_1]

6. Deoxyadenosine transport via diffusion (extracellular to periplasm)
   Deoxyadenosine [extracellular space] ⇌ Deoxyadenosine [periplasm]

7. Deoxycytidine transport via diffusion (extracellular to periplasm)
   Deoxycytidine [extracellular space] ⇌ Deoxycytidine [periplasm]

8. Fatty acid (dodecanoate) transport via facilitated irreversible diffusion (extracellular to periplasm)
   Dodecanoate (n-C12:0) [extracellular space] → Dodecanoate (n-C12:0) [periplasm]
   Genes: WP_090982785.1

9. Deoxyuridine transport via diffusion (extracellular to periplasm)
   Deoxyuridine [extracellular space] ⇌ Deoxyuridine [periplasm]

10. Fe-enterobactin transport via ton system (extracellular)
   Fe-enterobactin [extracellular space] + H+ [periplasm] → H+ [cytosol] + Fe-enterobactin [periplasm]

11. Guanine transport via diffusion (extracellular to periplasm)
   Guanine [extracellular space] ⇌ Guanine [periplasm]
   Genes: WP_090978919.1 or DV942_RS12050 [WP_090983723_1]

12. Hexadecanoate transport via facilitated irreversible diffusion (extracellular to periplasm)
   Hexadecanoate (n-C16:0) [extracellular space] → Hexadecanoate (n-C16:0) [periplasm]
   Genes: WP_090982785.1

13. Hexadecenoate transport via facilitated irreversible diffusion (extracellular to periplasm)
   Hexadecenoate (n-C16:1) [extracellular space] → Hexadecenoate (n-C16:1) [periplasm]
   Genes: WP_090982785.1

14. 4-hydroxyphenylacetate transport via diffusion (extracellular to periplasm)
   4-Hydroxyphenylacetate [extracellular space] ⇌ 4-Hydroxyphenylacetate [periplasm]
   Genes: WP_090983727.1

15. KDO(2)-lipid IV A transport via vector (periplasm to extracellular)
   KDO(2)-lipid IV(A) [periplasm] → KDO(2)-lipid IV(A) [extracellular space]

16. Octadecanoate transport via facilitated irreversible diffusion (extracellular to periplasm)
   Octadecanoate (n-C18:0) [extracellular space] → Octadecanoate (n-C18:0) [periplasm]
   Genes: WP_090982785.1

17. Octadecenoate (n-C18:1) transport via facilitated irreversible diffusion (extracellular to periplasm)
   Octadecenoate (n-C18:1) [extracellular space] → Octadecenoate (n-C18:1) [periplasm]
   Genes: WP_090982785.1

18. Oxalate:Formate antiporter (extracellular to periplasm)
   Oxalate [extracellular space] ⇌ Oxalate [periplasm]
   Genes: WP_090978919.1 or DV942_RS12050 [WP_090983723_1]

19. Protoheme transport irreversible out via diffusion (periplasm to extracellular)
   Protoheme [periplasm] → Protoheme [extracellular space]

20. Salmochelin S4 Fe III transport via ton system extracellular
   H+ [periplasm] + Salmochelin-S4-Fe-III [extracellular space] → H+ [cytosol] + Salmochelin-S4-Fe-III [periplasm]

21. Toluene  outer membrane porin transport
   Toluene [extracellular space] ⇌ Toluene [periplasm]
   Genes: WP_090978919.1 or DV942_RS12050 [WP_090983723_1]

22. Tetradecanoate transport via facilitated irreversible diffusion (extracellular to periplasm)
   Tetradecanoate (n-C14:0) [extracellular space] → Tetradecanoate (n-C14:0) [periplasm]
   Genes: WP_090982785.1

23. Tetradecenoate transport via facilitated irreversible diffusion (extracellular to periplasm)
   Tetradecenoate (n-C14:1) [extracellular space] → Tetradecenoate (n-C14:1) [periplasm]
   Genes: WP_090982785.1

Subsystem: Transport, Outer Membrane